# O-Antigen repeat unit biosynthesis - Mucilaginibacter sp. cycad4
KEGG pathway muy00542
Organism: Mucilaginibacter sp. cycad4 (Prokaryotes > Bacteria > Bacteroidota > Mucilaginibacter)
Derived from the reference map by orthology, which does not show that the pathway is active here.
Class: Metabolism > Glycan biosynthesis and metabolism

O-antigen is a repetitive glycan polymer synthesized as the most variable part in the lipopolysaccharide (LPS) biosynthesis (map00541). Structural diversity of O-antigen repeat units results from genetic diversity as summarized here for completely sequenced Escherichia coli genomes, many of which are for pathogenic strains.

## Genes
SNE26_18950: MraY family glycosyltransferase [K02851; EC 2.7.8.33, 2.7.8.35]
